Organism: Digitaria exilis
Source: MapMan bin assignment (PLAZA 5.0)

Genes assigned to this bin (3):
- Dexi2A01G0030620
- Dexi2B01G0029480
- Dexi3B01G0003320

MapMan bin: Protein translocation > chloroplast > inner envelope TIC translocation system > TIC-20 complex > component Tic20-I/IV
Identifier: 23.1.3.1.1
Parent bin: Protein translocation > chloroplast > inner envelope TIC translocation system > TIC-20 complex
